superoxide radicals degradation

Organism: Citrullus lanatus subsp. vulgaris cv. Charleston Gray
Source: WatermelonCyc enzyme list, placed on PMN pathways by enzyme name (computationally predicted pathway/genome database)

Identifier: DETOX1-PWY
Synonyms: removal of superoxide radicals
Pathway class: Reactive Oxygen Species Degradation
Part of: reactive oxygen species degradation
Evidence in the reference record: experimental

Summary (from the reference record of this pathway):
General background: All organisms living in an aerobic environment are exposed to reactive oxygen species (ROS) that are formed through metabolic processes and various environmental stresses such as drought, air pollutants, UV light and high light intensities, chilling temperatures and external chemicals [PMID 11997379]. ROS such as superoxide- and hydroxyl radicals as well as hydrogen peroxide can cause significant damage to cell organelles accommodating vital metabolic processes such as photosynthesis and respiration. Plants have developed a defense system to face oxidative stress and scavenge oxidative radicals in form of enzymes that can detoxify ROS, such as superoxide dismutase (SOD) and catalase (CAT) (this pathway). Active oxygen species are produced during the beta-oxidation of fatty acids or as a result of photorespiration [PMID 8819328]. Arabidopsis thaliana, a member of the mustard family (oilseed plants) stores energy reserves preliminary as lipids that undergo β-oxidation during germination. As a result of that metabolic process H2O2 is produced which is detoxified by catalase. Superoxide radicals are by-products of any electron chain operating in plant cells which are disposed by superoxide dismutase. As a result ROS can be found in any compartment of the cell and plants have developed small gene families encoding for SOD and CAT that are operating in the various cell compartments [PMID 9765550] [PMID 9214587]. About the pathway: SOD's represent the first line of defense against ROS converting superoxide radicals to hydrogen peroxide and water. SOD's are differentiated with regard to their metal cofactor. There are iron-dependent, manganese-dependent and copper/zinc-dependent SOD's found in plants which differ not only by their metal cofactor but also by their subcellular location. FeSOD's are located in chloroplasts and are regarded as the most ancient SOD group. MnSOD's are found in the mitochondrion and the peroxisome and are structurally very similar to FeSOD's. The last group, the Cu-ZnSOD's operates in chloroplasts, the cytosol and even extracellular space. They are structurally very different from the other two SOD groups because of the different electrical properties of copper in comparison to iron or manganese that caused a major structural change of the protein [PMID 11997379]. To date seven SOD's have been identified Arabidopsis, three of them iron-dependent, three having copper as metal cofactor and one manganese-dependent SOD [PMID 1731963] [PMID 2263641] [PMID 9765550]. It has been demonstrated that a copper-chaperone (AtCCS, At1g12520) is crucial for the activation of all three Cu/Zn-dependent SOD's in Arabdiopsis. The SOD holoenzyme usually constitutes either a homodimer or a homotetramer. However, the exact composition of the SOD's in Arabidopsis is currently not known and remains to be verified (here displayed as polypeptides). Catalase is second in the defense line against active oxygen converting hydrogen peroxide into water and oxygen. Three genes encoding subunits of catalase and at least 6 catalase isoenzymes have been identified in Arabidopsis so far [PMID 12232134] [PMID 9214587] [PMID 8819328] [PMID 8668130]. Besides their implication in detoxifying ROS, catalase is thought to play a role in the signal transduction pathway in plants leading to the development of SAR (systemic aquired resistance) [PMID 7953568]. The functional protein of catalase is a tetramer but the question whether it exists as homo- or heterotetramer of the corresponding subunits remains to be investigated.

Reaction steps:
1. 2 superoxide + 2 H+ => hydrogen peroxide + dioxygen (EC 1.15.1.1; SUPEROX-DISMUT-RXN; location: periplasm (sensu Gram-negative Bacteria), cytosol)
   enzyme: superoxide dismutase, encoded by CLCG03G016470, CLCG03G016710, CLCG04G005370, CLCG07G017220, CLCG02G016260, CLCG02G021620, CLCG03G000100, CLCG09G020400
2. 2 hydrogen peroxide => 2 H2O + dioxygen (EC 1.11.1.6, 1.11.1.21; CATAL-RXN; location: periplasm (sensu Gram-negative Bacteria), cytosol)
   enzyme: catalase, encoded by CLCG11G018720, CLCG08G009360

Genes (10): CLCG03G016470, CLCG03G016710, CLCG04G005370, CLCG07G017220, CLCG02G016260, CLCG02G021620, CLCG03G000100, CLCG09G020400, CLCG11G018720, CLCG08G009360
